Biotin biosynthesis in Noviluteimonas gilva

Class: Cofactor biosynthesis. Proteins placed by automatic annotation (unreviewed entries).

Sub-pathway: 7,8-diaminononanoate from 8-amino-7-oxononanoate (SAM route)
Step 1 of 1: adenosylmethionine--8-amino-7-oxononanoate transaminase (EC 2.6.1.62). Genes: bioA (GN331_15885, A0A7C9LNA8)
  (8S)-8-amino-7-oxononanoate + S-adenosyl-L-methionine = S-adenosyl-4-methylsulfanyl-2-oxobutanoate + (7R,8S)-7,8-diammoniononanoate [RHEA:16861]

Sub-pathway: biotin from 7,8-diaminononanoate
Step 1 of 2: dethiobiotin synthase (EC 6.3.3.3). Genes: bioD (GN331_01335, A0A7C9LVN3)
  (7R,8S)-7,8-diammoniononanoate + CO2 + ATP = (4R,5S)-dethiobiotin + ADP + phosphate + 3 H(+) [RHEA:15805]
Step 2 of 2: biotin synthase (EC 2.8.1.6). Genes: bioB (GN331_02925, A0A7C9HQ30)
  (4R,5S)-dethiobiotin + (sulfur carrier)-SH + 2 reduced [2Fe-2S]-[ferredoxin] + 2 S-adenosyl-L-methionine = (sulfur carrier)-H + biotin + 2 5'-deoxyadenosine + 2 L-methionine + 2 oxidized [2Fe-2S]-[ferredoxin] [RHEA:22060]

Not placed at a step:
Member: malonyl-[acyl-carrier protein] O-methyltransferase (EC 2.1.1.197). Genes: bioC (GN331_02905, A0A7C9I3L3)
  malonyl-[ACP] + S-adenosyl-L-methionine = malonyl-[ACP] methyl ester + S-adenosyl-L-homocysteine [RHEA:17105]
Member: 8-amino-7-oxononanoate synthase (EC 2.3.1.47). Genes: bioF (GN331_02920, A0A7C9HKT7)
  6-carboxyhexanoyl-[ACP] + L-alanine + H(+) = (8S)-8-amino-7-oxononanoate + holo-[ACP] + CO2 [RHEA:42288]
Member: pimeloyl-[acyl-carrier protein] methyl ester esterase (EC 3.1.1.85). Genes: bioH (GN331_02910, A0A7C9HKW6)
  6-carboxyhexanoyl-[ACP] methyl ester + H2O = 6-carboxyhexanoyl-[ACP] + methanol + H(+) [RHEA:42700]
